# Photosynthesis > photophosphorylation > photosystem II > photosynthetic acclimation > acclimation factor activities

Organism: Magnolia biondii
Source: MapMan bin assignment (PLAZA 5.0)

Photosynthesis > photophosphorylation > photosystem II > photosynthetic acclimation > acclimation factor activities > acclimation factor (MPH2) (2):
MBI04_g29340_MAGBIO, MBI04_g29341_MAGBIO

Photosynthesis > photophosphorylation > photosystem II > photosynthetic acclimation > acclimation factor activities > acclimation factor (APE) (2):
- MBI09_g41181_MAGBIO
- MBI09_g40289_MAGBIO

Photosynthesis > photophosphorylation > photosystem II > photosynthetic acclimation > acclimation factor activities > light-responsive regulatory protein (SEP) (5):
MBI02_g45734_MAGBIO, MBI05_g30757_MAGBIO, MBI02_g20708_MAGBIO, MBI05_g32638_MAGBIO, MBI15_g26085_MAGBIO

Identifier: 1.1.1.5.5
Parent bin: Photosynthesis > photophosphorylation > photosystem II > photosynthetic acclimation
Child terms with annotated genes: Photosynthesis > photophosphorylation > photosystem II > photosynthetic acclimation > acclimation factor activities > acclimation factor (MPH2) (2); Photosynthesis > photophosphorylation > photosystem II > photosynthetic acclimation > acclimation factor activities > acclimation factor (APE) (2); Photosynthesis > photophosphorylation > photosystem II > photosynthetic acclimation > acclimation factor activities > light-responsive regulatory protein (SEP) (5)
